Organism: Kitasatospora gansuensis. Proteins placed by automatic annotation (unreviewed entries).

Member: glycerol-3-phosphate dehydrogenase [NAD(P)(+)] (EC 1.1.1.94); glycerol-3-phosphate dehydrogenase (NAD(+)) (EC 1.1.1.8). Genes: gpsA (F4556_002268, A0A7W7SBD2)
  sn-glycerol 3-phosphate + NAD(+) = dihydroxyacetone phosphate + NADH + H(+) [RHEA:11092]
  sn-glycerol 3-phosphate + NADP(+) = dihydroxyacetone phosphate + NADPH + H(+) [RHEA:11096]

Pathway: glycerophospholipid metabolism (membrane lipid metabolism) in Kitasatospora gansuensis.
